Lateral root development

Organism: Rosa chinensis
Source: Plant Reactome R-RCH-9030693; GO: lateral root development (GO:0048527)

Inferred computationally, by protein orthology, from the curated rice pathway; names of forms and residue numbers follow that pathway's proteins.

Part of: Root structure development
Sub-pathways:
- Lateral root initiation (followed by: Lateral root emergence)
- Lateral root emergence

Participating genes (sub-pathways included) (5): LOC112165764, LOC112169890, LOC112172149, LOC112193144, LOC112200817